One subsystem of EMBL GEMs Herbiconiux ginsengi CGMCC 4 3491, a genome-scale metabolic model of Herbiconiux ginsengi CGMCC 4 3491: 12 reactions and 17 genes.
The model file names no subsystems; reactions are grouped by the subsystem or pathway that their identifiers have in BiGG, VMH, KEGG or MetaCyc, so a group may be only a fragment of its pathway.

reaction | equation | compartment | EC | gene rule | PMID
Sedoheptulose 1,7-bisphosphate D-glyceraldehyde-3-phosphate-lyase | Sedoheptulose 1,7-bisphosphate <=> Dihydroxyacetone phosphate + D-Erythrose 4-phosphate | cytosol | 4.1.2.13 | WP_092554440.1 or WP_092554797.1 | -
Transaldolase | Glyceraldehyde 3-phosphate + Sedoheptulose 7-phosphate <=> D-Erythrose 4-phosphate + D-Fructose 6-phosphate | cytosol | 2.2.1.2 | WP_092552999.1 | -
Transketolase | D-Erythrose 4-phosphate + D-Xylulose 5-phosphate <=> D-Fructose 6-phosphate + Glyceraldehyde 3-phosphate | cytosol | 2.2.1.1 | WP_092553002.1 or (WP_092558343.1 and WP_092558345.1) | -
Transketolase | Alpha-D-Ribose 5-phosphate + D-Xylulose 5-phosphate <=> Glyceraldehyde 3-phosphate + Sedoheptulose 7-phosphate | cytosol | 2.2.1.1 | WP_092553002.1 or (WP_092558343.1 and WP_092558345.1) | -
Beta-D-Glucose-6-phosphate NADP+ 1-oxoreductase | NADP+ + Beta D glucose 6 phosphate => 6-phospho-D-glucono-1,5-lactone + H+ + NADPH | cytosol | 1.1.1.49 | WP_092556761.1 | -
Glucose 6-phosphate dehydrogenase | D-Glucose 6-phosphate + NADP+ <=> 6-phospho-D-glucono-1,5-lactone + H+ + NADPH | cytosol | 1.1.1.49 | WP_092552993.1 or WP_092556761.1 | -
6-phosphogluconolactonase | 6-phospho-D-glucono-1,5-lactone + H2O => 6-Phospho-D-gluconate + H+ | cytosol | 3.1.1.31 | WP_092552987.1 | -
6-phosphogluconate dehydratase | 6-Phospho-D-gluconate => 2-Dehydro-3-deoxy-D-gluconate 6-phosphate + H2O | cytosol | 4.2.1.12 | WP_092548826.1 | -
2-dehydro-3-deoxy-phosphogluconate aldolase | 2-Dehydro-3-deoxy-D-gluconate 6-phosphate => Glyceraldehyde 3-phosphate + Pyruvate | cytosol | 4.1.2.55 | WP_092551945.1 or WP_092555074.1 | -
Phosphogluconate dehydrogenase | 6-Phospho-D-gluconate + NADP+ => CO2 + NADPH + D-Ribulose 5-phosphate | cytosol | 1.1.1.44 | WP_092550320.1 or WP_092555945.1 | -
Ribulose 5-phosphate 3-epimerase | D-Ribulose 5-phosphate <=> D-Xylulose 5-phosphate | cytosol | 5.1.3.1 | WP_092552859.1 | -
Ribose-5-phosphate isomerase | Alpha-D-Ribose 5-phosphate <=> D-Ribulose 5-phosphate | cytosol | 5.3.1.6 | WP_092555379.1 or WP_092558460.1 | -

Subsystem: Pentose phosphate pathway